Organism: Thalassobaculum litoreum DSM 18839. Proteins placed by automatic annotation (unreviewed entries).

Sub-pathway: AMP from ADP
Step 1 of 1: adenylate kinase (EC 2.7.4.3). Genes: adk (SAMN05660686_04556, A0A8G2F0I1)
  AMP + ATP = 2 ADP [RHEA:12973]

Sub-pathway: AMP from adenine
Step 1 of 1: adenine phosphoribosyltransferase (EC 2.4.2.7). Genes: apt (SAMN05660686_01335, A0A8G2F295)
  AMP + diphosphate = 5-phospho-alpha-D-ribose 1-diphosphate + adenine [RHEA:16609]

Pathway: AMP biosynthesis via salvage pathway (purine metabolism) in Thalassobaculum litoreum DSM 18839.
